L-histidine biosynthesis in Adineta steineri

Class: Amino-acid biosynthesis. Proteins placed by automatic annotation (unreviewed entries).

Sub-pathway: L-histidine from 5-phospho-alpha-D-ribose 1-diphosphate
Step 3 of 9: phosphoribosyl-AMP cyclohydrolase (EC 3.5.4.19); phosphoribosyl-ATP diphosphatase (EC 3.6.1.31). Genes: QVE165_LOCUS33328 (A0A814NTB2), QVE165_LOCUS46597 (A0A815WT21)
  1-(5-phospho-beta-D-ribosyl)-5'-AMP + H2O = 1-(5-phospho-beta-D-ribosyl)-5-[(5-phospho-beta-D-ribosylamino)methylideneamino]imidazole-4-carboxamide [RHEA:20049]
  1-(5-phospho-beta-D-ribosyl)-ATP + H2O = 1-(5-phospho-beta-D-ribosyl)-5'-AMP + diphosphate + H(+) [RHEA:22828]
